EMBL GEMs Shewanella colwelliana ATCC 39565: Methionine Metabolism
Organism: Shewanella colwelliana ATCC 39565
17 reactions and 13 genes.
The model file names no subsystems; reactions are grouped by the subsystem or pathway that their identifiers have in BiGG, VMH, KEGG or MetaCyc, so a group may be only a fragment of its pathway.

reaction | equation | compartment | EC | gene rule | PMID
HSERTA: Homoserine O trans acetylase | Acetyl-CoA + L-Homoserine <=> Coenzyme A + O Acetyl L homoserine | cytosol | 2.3.1.31 | AC55FV_RS16785 or WP_028763548.1 | -
AHSERL2: O acetylhomoserine  thiol  lyase | Hydrogen sulfide + O Acetyl L homoserine => Acetate + H+ + L-Homocysteine | cytosol | 2.5.1.49 | WP_028762893.1 | -
METS: Methionine synthase | 5-Methyltetrahydrofolate + L-Homocysteine => H+ + L-Methionine + 5,6,7,8-Tetrahydrofolate | cytosol | 2.1.1.13 | WP_028762291.1 or metH | -
METAT: Methionine adenosyltransferase | ATP + H2O + L-Methionine => S-Adenosyl-L-methionine + Phosphate + Diphosphate | cytosol | 2.5.1.6 | metK | -
CYTOM: Cytosine 5 methyltransferase | S-Adenosyl-L-methionine + Cytosine <=> S-Adenosyl-L-homocysteine + H+ + 5-Methylcytosine | cytosol | 2.1.1.37 | - | -
AHCYSNS: S-adenosylhomocysteine nucleosidase | S-Adenosyl-L-homocysteine + H2O => Adenine + S-Ribosyl-L-homocysteine | cytosol | 3.2.2.9 | WP_028762254.1 | -
RHCCE: S-ribosylhomocysteine cleavage enzyme | S-Ribosyl-L-homocysteine => 4,5-dihydroxy-2,3-pentanedione + L-Homocysteine | cytosol | 4.4.1.21 | WP_028763940.1 | -
DHPTDCs: 4,5-dihydroxy-2,3-pentanedione cyclization (spontaneous) | 4,5-dihydroxy-2,3-pentanedione => H2O + 4-hydroxy-5-methyl-3(2H)-furanone | cytosol | - | none (spontaneous) | -
METS_1: METS | 5-Methyltetrahydrofolate + L-Homocysteine => L-Methionine + 5,6,7,8-Tetrahydrofolate | cytosol | 2.1.1.13 | WP_028762291.1 or metH | -
METGL: Methionine g lyase | H2O + L-Methionine => 2-Oxobutanoate + Ammonium + Methanethiol | cytosol | 4.4.1.11 | WP_028765524.1 | -
METOX1s: Methionine oxidation (spontaneous) | Hydrogen peroxide + L-Methionine => H2O + L-Methionine Sulfoxide | cytosol | - | none (spontaneous) | -
METSOXR1: L-methionine-S-oxide reductase | L-Methionine Sulfoxide + Reduced thioredoxin => H2O + L-Methionine + Oxidized thioredoxin | cytosol | 1.8.4.14 | WP_028761901.1 or WP_028764828.1 | -
METOX2s: Methionine oxidation 2 (spontaneous) | Hydrogen peroxide + L-Methionine => H2O + L-methionine-R-sulfoxide | cytosol | - | none (spontaneous) | -
METSOXR2: L-methionine-R-sulfoxide reductase | L-methionine-R-sulfoxide + Reduced thioredoxin => H2O + L-Methionine + Oxidized thioredoxin | cytosol | 1.8.4.14 | WP_028764828.1 | -
HSST: Homoserine O-succinyltransferase | L-Homoserine + Succinyl-CoA => Coenzyme A + O-Succinyl-L-homoserine | cytosol | 2.3.1.46 | WP_028763548.1 | -
SHSL1: O-succinylhomoserine lyase (L-cysteine) | L-Cysteine + O-Succinyl-L-homoserine => L-Cystathionine + H+ + Succinate | cytosol | 2.5.1.48 | WP_028763851.1 | -
CYSTL: Cystathionine b-lyase | L-Cystathionine + H2O => L-Homocysteine + Ammonium + Pyruvate | cytosol | 4.4.1.8 | WP_028764923.1 | -

Genes: WP_028762254.1, WP_028762893.1, WP_028764923.1, AC55FV_RS16785, WP_028763548.1, metK, WP_028765524.1, WP_028762291.1, metH, WP_028761901.1, WP_028764828.1, WP_028763940.1, WP_028763851.1